Pathway: Galactose metabolism - Formosa sp. Hel1_33_131
KEGG pathway for00052
Organism: Formosa sp. Hel1_33_131 (Prokaryotes > Bacteria > Bacteroidota > Formosa)
Genes are placed on KEGG's reference pathway by orthology. The organism may not use every step.
Class: Metabolism > Carbohydrate metabolism

Reactions
- UDP-alpha-D-galactose <=> UDP-glucose. UDP-glucose <=> UDP-alpha-D-galactose (R00291, EC 5.1.3.2). Catalysed by UDP-glucose 4-epimerase: FORMB_19280.
- D-Tagatose 6-phosphate <=> D-Tagatose 1,6-bisphosphate. D-Tagatose 6-phosphate + ATP <=> D-Tagatose 1,6-bisphosphate + ADP (R03236, EC 2.7.1.11). Catalysed by 6-phosphofructokinase 1: FORMB_22370.
- D-Tagatose 6-phosphate <=> D-Tagatose 1,6-bisphosphate. CTP + D-Tagatose 6-phosphate <=> CDP + D-Tagatose 1,6-bisphosphate (R03237, EC 2.7.1.11). Catalysed by 6-phosphofructokinase 1: FORMB_22370.
- D-Tagatose 6-phosphate <=> D-Tagatose 1,6-bisphosphate. UTP + D-Tagatose 6-phosphate <=> UDP + D-Tagatose 1,6-bisphosphate (R03238, EC 2.7.1.11). Catalysed by 6-phosphofructokinase 1: FORMB_22370.
- D-Tagatose 6-phosphate <=> D-Tagatose 1,6-bisphosphate. ITP + D-Tagatose 6-phosphate <=> IDP + D-Tagatose 1,6-bisphosphate (R03239, EC 2.7.1.11). Catalysed by 6-phosphofructokinase 1: FORMB_22370.
- D-Glucose 1-phosphate <=> alpha-D-Glucose 6-phosphate (R00959, EC 5.4.2.2). Catalysed by phosphoglucomutase: FORMB_23780.
